Organism: Chenopodium quinoa
Source: MapMan bin assignment (PLAZA 5.0)

Genes assigned to this bin (2):
- AUR62043406
- AUR62041195

MapMan bin: RNA processing > organelle machinery > pre-mRNA splicing > plastidial RNA splicing > group-II intron splicing > splicing factor (mTERF4)
Identifier: 16.11.4.1.1.6
Parent bin: RNA processing > organelle machinery > pre-mRNA splicing > plastidial RNA splicing > group-II intron splicing
